Organism: Dyella telluris. Proteins placed by automatic annotation (unreviewed entries).

Sub-pathway: 7,8-dihydroneopterin triphosphate from GTP
Step 1 of 1: GTP cyclohydrolase I (EC 3.5.4.16). Genes: folE2 (H8F01_15965, A0A7G8Q1C2), folE (H8F01_07820, A0A7G8Q898), folE2 (H8F01_19885, A0A7G8QAX5)
  GTP + H2O = 7,8-dihydroneopterin 3'-triphosphate + formate + H(+) [RHEA:17473]

Pathway: 7,8-dihydroneopterin triphosphate biosynthesis (cofactor biosynthesis) in Dyella telluris.
